EMBL GEMs Leptotrichia trevisanii DSM 22070: Transport, Outer Membrane Porin
Organism: Leptotrichia trevisanii DSM 22070
54 reactions and 4 genes.
The model file names no subsystems; reactions are grouped by the subsystem or pathway that their identifiers have in BiGG, VMH, KEGG or MetaCyc, so a group may be only a fragment of its pathway.

- N-Acetyl-D-glucosamine [extracellular space] <=> N-Acetyl-D-glucosamine [periplasm]. N-Acetyl-D-glucosamine transport via diffusion (extracellular to periplasm), no gene assigned.
- Acetate [extracellular space] <=> Acetate [periplasm]. Acetate transport via diffusion (extracellular to periplasm), encoded by WP_026747370.1 or WP_026748350.1.
- Adenine [extracellular space] <=> Adenine [periplasm]. Adenine transport via diffusion (extracellular to periplasm), no gene assigned.
- D-Alanyl-D-alanine [extracellular space] <=> D-Alanyl-D-alanine [periplasm]. D-alanyl-D-alanine (DalaDala) transport via diffusion (extracellular to periplasm), no gene assigned.
- Arbutin [extracellular space] => Arbutin [periplasm]. Arbutin transport via diffusion (extracellular to periplasm), no gene assigned.
- L-Ascorbate [extracellular space] <=> L-Ascorbate [periplasm]. L-ascorbate transport via diffusion (extracellular to periplasm), no gene assigned.
- Butyrate (n-C4:0) [extracellular space] <=> Butyrate (n-C4:0) [periplasm]. Butyrate transport via diffusion (extracellular to periplasm), encoded by WP_026747370.1 or WP_026748350.1.
- Calcium [extracellular space] <=> Calcium [periplasm]. Calcium (Ca+2) transport via diffusion (extracellular to periplasm) (EC 3.6.3.8), encoded by WP_026747370.1 or WP_026748350.1.
- Cadmium [extracellular space] <=> Cadmium [periplasm]. Cadmium (Cd+2) transport via diffusion (extracellular to periplasm), encoded by WP_026747370.1 or WP_026748350.1.
- N,N'-diacetylchitobiose [extracellular space] <=> N,N'-diacetylchitobiose [periplasm]. Chitobiose transport via diffusion (extracellular to periplasm), no gene assigned.
- Chloride [extracellular space] <=> Chloride [periplasm]. Chloride (Cl-1) transport via diffusion (extracellular to periplasm), encoded by WP_026747370.1 or WP_026748350.1.
- CO2 [extracellular space] <=> CO2 [periplasm]. CO2 transport via diffusion (extracellular to periplasm), encoded by WP_026747370.1 or WP_026748350.1.
- Co2+ [extracellular space] <=> Co2+ [periplasm]. Cobalt (Co+2) transport via diffusion (extracellular to periplasm), encoded by WP_026747370.1 or WP_026748350.1.
- L-Carnitine [extracellular space] <=> L-Carnitine [periplasm]. L-carnitine transport via diffusion (extracellular to periplasm), no gene assigned.
- Cu2+ [extracellular space] <=> Cu2+ [periplasm]. Copper (Cu+2) transport via diffusion (extracellular to periplasm), encoded by WP_026747370.1 or WP_026748350.1.
- D-Alanine [extracellular space] <=> D-Alanine [periplasm]. D-Alanine transport via diffusion (extracellular to periplasm), no gene assigned.
- Ethanol [extracellular space] <=> Ethanol [periplasm]. Ethanol transport via diffusion (extracellular to periplasm), encoded by WP_026747370.1 or WP_026748350.1.
- Fe2+ [extracellular space] <=> Fe2+ [periplasm]. Iron (II) transport via diffusion (extracellular to periplasm), encoded by WP_026747370.1 or WP_026748350.1.
- Fe3+ [extracellular space] <=> Fe3+ [periplasm]. Iron (III) transport via diffusion (extracellular to periplasm), encoded by WP_026747370.1 or WP_026748350.1.
- Formate [extracellular space] <=> Formate [periplasm]. Formate transport via diffusion (extracellular to periplasm), encoded by WP_026747370.1 or WP_026748350.1.
- D-Fructose [extracellular space] <=> D-Fructose [periplasm]. D-fructose transport via diffusion (extracellular to periplasm), no gene assigned.
- D-Glucose 1-phosphate [extracellular space] <=> D-Glucose 1-phosphate [periplasm]. D-glucose 1-phosphate transport via diffusion, no gene assigned.
- Alpha-D-Galactose 1-phosphate [extracellular space] <=> Alpha-D-Galactose 1-phosphate [periplasm]. D-galactose 1-phosphate transport via diffusion (extracellular to periplasm), no gene assigned.
- D-Galactose [extracellular space] <=> D-Galactose [periplasm]. D-galactose transport via diffusion (extracellular to periplasm), no gene assigned.
- D-Glucose [extracellular space] <=> D-Glucose [periplasm]. Glucose transport via diffusion (extracellular to periplasm), encoded by WP_026749077.1.
- D-Glucuronate [extracellular space] <=> D-Glucuronate [periplasm]. D-glucuronat transport via diffusion (extracellular to periplasm), encoded by WP_026747370.1 or WP_026748350.1.
- L-Glutamate [extracellular space] <=> L-Glutamate [periplasm]. L-glutamate transport via diffusion (extracellular to periplasm), no gene assigned.
- Glycerol [extracellular space] <=> Glycerol [periplasm]. Glycerol transport via diffusion (extracellular to periplasm), encoded by WP_026747370.1 or WP_026748350.1.
- H2O [extracellular space] <=> H2O [periplasm]. H2O transport via diffusion (extracellular to periplasm), encoded by WP_026747370.1 or WP_026748350.1 or WP_026748476.1 (can also be spontaneous).
- H2 [extracellular space] <=> H2 [periplasm]. Hydrogen transport via diffusion (extracellular to periplasm), encoded by WP_026747370.1 or WP_026748350.1.
- H+ [extracellular space] <=> H+ [periplasm]. Proton transport via diffusion (extracellular to periplasm), encoded by WP_026747370.1 or WP_026748350.1.
- Hypoxanthine [extracellular space] <=> Hypoxanthine [periplasm]. Hypoxanthine transport via diffusion (extracellular to periplasm), encoded by WP_026747370.1 or WP_026748350.1.
- L-Isoleucine [extracellular space] <=> L-Isoleucine [periplasm]. L-isoleucine transport via diffusion (extracellular to periplasm), encoded by WP_026747370.1 or WP_026748350.1.
- Potassium [extracellular space] <=> Potassium [periplasm]. Potassium transport via diffusion (extracellular to periplasm), encoded by WP_026747370.1 or WP_026748350.1.
- L-Leucine [extracellular space] <=> L-Leucine [periplasm]. L-leucine transport via diffusion (extracellular to periplasm), encoded by WP_026747370.1 or WP_026748350.1.
- Melibiose [extracellular space] <=> Melibiose [periplasm]. Melibiose transport via diffusion (extracellular to periplasm), no gene assigned.
- Methanol [extracellular space] <=> Methanol [periplasm]. Methanol transport via diffusion (extracellular to periplasm), encoded by WP_026747370.1 or WP_026748350.1.
- Magnesium [extracellular space] <=> Magnesium [periplasm]. Magnesium (Mg+2) transport via diffusion (extracellular to periplasm), encoded by WP_026747370.1 or WP_026748350.1.
- Mn2+ [extracellular space] <=> Mn2+ [periplasm]. Manganese (Mn+2) transport via diffusion (extracellular to periplasm), encoded by WP_026747370.1 or WP_026748350.1.
- Sodium [extracellular space] <=> Sodium [periplasm]. Sodium transport via diffusion (extracellular to periplasm), encoded by WP_026747370.1 or WP_026748350.1.
- Ammonium [extracellular space] <=> Ammonium [periplasm]. Ammonia transport via diffusion (extracellular to periplasm), encoded by WP_026747370.1 or WP_026748350.1 (can also be spontaneous).
- Nickel [extracellular space] <=> Nickel [periplasm]. Nickel transport via diffusion (extracellular to periplasm), encoded by WP_026747370.1 or WP_026748350.1.
- Nitrite [extracellular space] <=> Nitrite [periplasm]. Nitrite transport via diffusion (extracellular to periplasm), encoded by WP_026747370.1 or WP_026748350.1.
- Nitrate [extracellular space] <=> Nitrate [periplasm]. Nitrate transport via diffusion (extracellular to periplasm), encoded by WP_026747370.1 or WP_026748350.1.
- Phosphate [extracellular space] <=> Phosphate [periplasm]. Phosphate transport via diffusion (extracellular to periplasm), encoded by WP_026747370.1 or WP_026748350.1.
- Propionate (n-C3:0) [extracellular space] <=> Propionate (n-C3:0) [periplasm]. Propionate transport via diffusion, encoded by WP_026747370.1 or WP_026748350.1.
- Pyruvate [extracellular space] <=> Pyruvate [periplasm]. Pyruvate transport via diffusion (extracellular to periplasm), encoded by WP_026747370.1 or WP_026748350.1.
- Sulfate [extracellular space] <=> Sulfate [periplasm]. Sulfate transport via diffusion (extracellular to periplasm), encoded by WP_026747370.1 or WP_026748350.1.
- Sucrose [extracellular space] <=> Sucrose [periplasm]. Sucrose transport transport via diffusion (extracellular to periplasm), encoded by WP_026749077.1.
- Sucrose [periplasm] => Sucrose [cytosol]. Sucrose transport via permease, no gene assigned.
- Trehalose [extracellular space] <=> Trehalose [periplasm]. Trehalose transport via diffusion (extracellular to periplasm), no gene assigned.
- UMP [extracellular space] <=> UMP [periplasm]. UMP transport via diffusion (extracellular to periplasm), no gene assigned.
- L-Valine [extracellular space] <=> L-Valine [periplasm]. L-valine transport via diffusion (extracellular to periplasm), encoded by WP_026747370.1 or WP_026748350.1.
- Zinc [extracellular space] <=> Zinc [periplasm]. Zinc (Zn+2) transport via diffusion (extracellular to periplasm), encoded by WP_026747370.1 or WP_026748350.1.